# Tryptophan metabolism - Adhaeribacter radiodurans
KEGG pathway add00380
Organism: Adhaeribacter radiodurans (Prokaryotes > Bacteria > Bacteroidota > Adhaeribacter)
Projected from a reference pathway through KEGG orthologs, so not all of it need apply to this organism.
Class: Metabolism > Amino acid metabolism

## Tryptophan metabolism, tryptophan => kynurenine => 2-aminomuconate (module M00038, partly present)
1. L-Tryptophan => L-Formylkynurenine. L-Tryptophan + Oxygen <=> L-Formylkynurenine (R00678, EC 1.13.11.11). Catalysed by tryptophan 2,3-dioxygenase: HUW48_11820.
2. L-Formylkynurenine => L-Kynurenine. Reaction R01959. No gene is listed for this step.
3. L-Kynurenine => 3-Hydroxy-L-kynurenine. L-Kynurenine + Oxygen + NADPH + H+ <=> 3-Hydroxy-L-kynurenine + NADP+ + H2O (R01960, EC 1.14.13.9). Catalysed by kynurenine 3-monooxygenase: HUW48_17185.
4. 3-Hydroxy-L-kynurenine => 3-Hydroxyanthranilate. 3-Hydroxy-L-kynurenine + H2O <=> 3-Hydroxyanthranilate + L-Alanine (R02668, EC 3.7.1.3). Catalysed by kynureninase: kynU (HUW48_17195).
5. 3-Hydroxyanthranilate => 2-Amino-3-carboxymuconate semialdehyde. 3-Hydroxyanthranilate + Oxygen <=> 2-Amino-3-carboxymuconate semialdehyde (R02665, EC 1.13.11.6). Catalysed by 3-hydroxyanthranilate 3,4-dioxygenase: HUW48_01440.
6. 2-Amino-3-carboxymuconate semialdehyde => 2-Aminomuconate semialdehyde. Reaction R04323. No gene is listed for this step.
7. 2-Aminomuconate semialdehyde => 2-Aminomuconate. Reaction R03889. No gene is listed for this step.

## Further reactions
* 3-Hydroxyanthranilate => Cinnavalininate. 2 3-Hydroxyanthranilate + 4 Oxygen <=> Cinnavalininate + 2 Superoxide + 2 Hydrogen peroxide + 2 H+ (R02670, EC 1.11.1.6). Catalysed by catalase: HUW48_24665.
* (Indol-3-yl)acetamide => Indole-3-acetate. (Indol-3-yl)acetamide + H2O <=> Indole-3-acetate + Ammonia (R03096, EC 3.5.1.4). Catalysed by amidase: HUW48_06700.
* L-Formylkynurenine => Formylanthranilate. L-Formylkynurenine + H2O <=> Formylanthranilate + L-Alanine (R03936, EC 3.7.1.3). Catalysed by kynureninase: kynU.
* L-Kynurenine => Anthranilate. L-Kynurenine + H2O <=> Anthranilate + L-Alanine (R00987, EC 3.7.1.3). Catalysed by kynureninase: kynU.
* 3-Hydroxykynurenamine => 4,8-Dihydroxyquinoline. 3-Hydroxykynurenamine + Oxygen <=> 4,8-Dihydroxyquinoline + Ammonia + Hydrogen peroxide (R04907, EC 1.4.3.4). Catalysed by monoamine oxidase: HUW48_08545, HUW48_25515.
* 2-Oxoadipate => Glutaryl-CoA. 2-Oxoadipate + CoA + NAD+ <=> Glutaryl-CoA + CO2 + NADH + H+ (R01933, EC 1.2.1.-). Catalysed by dihydrolipoyl dehydrogenase: lpdA (HUW48_18965), lpdA (HUW48_22900); 2-oxoglutarate dehydrogenase E2 component (dihydrolipoamide succinyltransferase): HUW48_19285, odhB (HUW48_22910).
* Glutaryl-CoA => Crotonoyl-CoA. Glutaryl-CoA + Electron-transferring flavoprotein <=> Crotonoyl-CoA + Reduced electron-transferring flavoprotein + CO2 (R02488, EC 1.3.8.6). Catalysed by glutaryl-CoA dehydrogenase: HUW48_15960.
* Crotonoyl-CoA => (S)-3-Hydroxybutanoyl-CoA. (S)-3-Hydroxybutanoyl-CoA <=> Crotonoyl-CoA + H2O (R03026, EC 4.2.1.17). Catalysed by enoyl-CoA hydratase: HUW48_07770.
* Acetoacetyl-CoA => Acetyl-CoA. 2 Acetyl-CoA <=> CoA + Acetoacetyl-CoA (R00238, EC 2.3.1.9). Catalysed by acetyl-CoA C-acetyltransferase: HUW48_08625.
* 5-Hydroxykynurenamine => 4,6-Dihydroxyquinoline. 5-Hydroxykynurenamine + H2O + Oxygen <=> 4,6-Dihydroxyquinoline + Ammonia + Hydrogen peroxide + H2O (R04908, EC 1.4.3.4). Catalysed by monoamine oxidase: HUW48_08545, HUW48_25515.
* Serotonin => 5-Hydroxyindoleacetaldehyde. Serotonin + H2O + Oxygen <=> 5-Hydroxyindoleacetaldehyde + Ammonia + Hydrogen peroxide (R02908, EC 1.4.3.4). Catalysed by monoamine oxidase: HUW48_08545, HUW48_25515.
* Tryptamine => Indole-3-acetaldehyde. Tryptamine + H2O + Oxygen <=> Indole-3-acetaldehyde + Ammonia + Hydrogen peroxide (R02173, EC 1.4.3.4). Catalysed by monoamine oxidase: HUW48_08545, HUW48_25515.
